EMBL GEMs Micromonospora rhizosphaerae DSM 45431: genome-scale metabolic model of Micromonospora rhizosphaerae DSM 45431
Built automatically with CarveMe from the RefSeq genome (Machado et al. 2018, PMID 30192979).

The model has 1646 reactions, 1181 metabolites and 1003 genes. Metabolites by compartment: cytosol 847, periplasm 179, extracellular space 155.
The model file names no subsystems; reactions are grouped by the subsystem or pathway that their identifiers have in BiGG, VMH, KEGG or MetaCyc, so a group may be only a fragment of its pathway.

Subsystems (reactions, genes):
- Exchange and demand reactions: 158, 0
- Transport, Inner Membrane: 134, 93
- Cofactor and Prosthetic Group Biosynthesis: 121, 114
- Cell Envelope Biosynthesis: 103, 55
- Alternate Carbon Metabolism: 101, 120
- Nucleotide Salvage Pathway: 98, 75
- Glycerophospholipid metabolism: 87, 19
- Transport: 80, 79
- Transport, Outer Membrane Porin: 55, 0
- Membrane Lipid Metabolism: 51, 20
- Transport, extracellular: 39, 20
- Arginine and proline metabolism: 34, 39
- Murein Recycling: 26, 18
- Inorganic Ion Transport and Metabolism: 26, 21
- Oxidative Phosphorylation: 24, 35
- Purine and Pyrimidine Biosynthesis: 22, 26
- Glycolysis / Gluconeogenesis: 21, 36
- Reactions with no subsystem: 21, 15
- Valine, leucine, and isoleucine metabolism: 19, 19
- Tyrosine, Tryptophan, and Phenylalanine Metabolism: 19, 22
- Aromatic Compounds Degradation, Toluene Pathway: 17, 8
- Methionine Metabolism: 17, 14
- Histidine metabolism: 17, 21
- Carbohydrates and related molecules: 13, 8
- Threonine and Lysine Metabolism: 13, 18
- Folate Metabolism: 13, 15
- Aromatic Compounds Degradation, B Ketoadipate pathway: 11, 9
- Transport, Outer Membrane: 10, 0
- Vitamins and Cofactor Biosynthesis: 10, 10
- Murein Biosynthesis: 10, 6
- Pyruvate metabolism: 9, 11
- Glycine and Serine Metabolism: 9, 16
- Pentose phosphate pathway: 9, 16
- Membrane Metabolism: 9, 1
- Citric Acid Cycle: 8, 13
- Cysteine Metabolism: 8, 16
- Nitrogen metabolism: 8, 5
- Amino acids and related molecules: 7, 5
- Anaplerotic Reactions: 7, 10
- PHAs Metabolism: 6, 1
- Aromatic Compound degradation: 6, 6
- 4 hydroxyphenylacetate catabolism: 6, 3
- Galactose metabolism: 6, 3
- Alanine and Aspartate Metabolism: 6, 8
- Lysine metabolism: 6, 4
- Fatty Acid Metabolism: 6, 3
- Lipids: 5, 4
- Redox Metabolism: 5, 8
- Sulfur metabolism: 5, 3
- Central Metabolism: 5, 10
- Glutamate metabolism: 5, 6
- TCA cycle: 4, 6
- Amino Acid Metabolism: 4, 6
- Methylglyoxal Metabolism: 4, 7
- Membrane bioenergetics: 4, 6
- Polyprenyl Metabolism: 4, 1
- Valine, leucine and isoleucine degradation: 4, 3
- Fructose and mannose metabolism: 4, 6
- Energy Metabolism: 4, 3
- Fatty Acid Degradation: 3, 6
- Propanoate metabolism: 3, 11
- Nucleotide Metabolism: 3, 4
- Pyrimidine metabolism: 3, 2
- Fatty acid activation: 3, 5
- Phosphate and sulfur: 3, 1
- Glyoxylate Metabolism: 3, 3
- Glycine, serine, alanine, and threonine metabolism: 3, 5
- Pentose and glucuronate interconversions: 3, 3
- Aromatic Acid Breakdown: 2, 4
- Tyrosine metabolism: 2, 2
- Nucleotides: 2, 3
- Purine synthesis: 2, 1
- Glycerolipid metabolism: 2, 4
- 1 2 Propanediol Catabolism: 2, 2
- Purine metabolism: 2, 2
- ATP-driven transport: 2, 8
- Glycine, serine and threonine metabolism: 2, 3
- Alternate Carbon and Nitrogen source, Amines and Polyamines Metabolism: 2, 3
- Butanoate metabolism: 2, 2
- Other Amino Acid Metabolism: 2, 2
- Riboflavin metabolism: 2, 3
- Glyoxylate and dicarboxylate metabolism: 2, 7
- Channel-type facilitator: 2, 2
- Starch and sucrose metabolism: 2, 2
- Sugar Metabolism: 2, 2
- NAD Metabolism: 2, 3
- Biomass and maintenance functions: 2, 4
- Gluconeogenesis: 2, 5
- Respiration: 2, 2
- Benzoate degradation: 1, 2
- Aminosugars metabolism: 1, 1
- Thiamine metabolism: 1, 1
- Coenzymes and prosthetic groups: 1, 1
- IMP Biosynthesis: 1, 2
- Stickland Reaction: 1, 0
- Ubiquinone Biosynthesis: 1, 1
- Starch metabolism: 1, 1
- Urea cycle/amino group metabolism: 1, 1
- Transport, ABC system: 1, 3
- Methanogenesis: 1, 3
- Folate biosynthesis: 1, 0
- UTP/CTP de novo Synthesis: 1, 1
- Fatty acid synthesis: 1, 0
- Photosynthesis: 1, 0
- Respiratory chain: 1, 2
- One carbon pool by folate: 1, 1
- Glycogen Metabolism: 1, 1
- Calvin cycle/Pentose phosphate pathway: 1, 1
- Inositol phosphate metabolism: 1, 2
- Inositol Metabolism: 1, 2
- Nicotinate and nicotinamide metabolism: 1, 1
- Other: 1, 0
- Nitrite metabolism: 1, 1
- CoA Biosynthesis: 1, 1
- Vitamin B6 metabolism: 1, 1
- Pyridoxine Metabolism: 1, 1
- Secondary transporters: 1, 1
- Cofactor Metabolism: 1, 1
- Alanine, aspartate and glutamate metabolism: 1, 1
- Oxidoreduction of electron transfer metabolites: 1, 1
- Cofactor and Prosthetic Group Metabolism: 1, 3
- Tryptophan metabolism: 1, 3
- Aminosugar metabolism: 1, 1

Biomass reaction Biomass reaction: 0.000215957 10-Formyltetrahydrofolate + 0.497466 L-Alanine + 0.000215957 S-Adenosyl-L-methionine + 0.286451 L-Arginine + 0.233442 L-Asparagine + 0.233442 L-Aspartate + 52.4155 ATP + 0.00504062 Calcium + 0.00504062 Chloride + 0.000557809 Coenzyme A + 9.68419e-05 Co2+ + 0.129292 CTP + 0.000686609 Cu2+ + 0.0886878 L-Cysteine + 0.0253397 DATP + 0.0261638 DCTP + 0.0261638 DGTP + 0.0253397 DTTP + 0.000215957 Flavin adenine dinucleotide oxidized + 0.00650293 Fe2+ + 0.00756142 Fe3+ + 0.254849 L-Glutamine + 0.254849 L-Glutamate + 0.59329 Glycine + 0.208303 GTP + 47.0666 H2O + 0.0917461 L-Histidine + 0.281354 L-Isoleucine + 0.189029 Potassium + 0.436303 L-Leucine + 0.332324 L-Lysine + 0.148832 L-Methionine + 0.00840103 Magnesium + 0.000215957 5,10-Methylenetetrahydrofolate + 0.000669178 Mn2+ + 9.68419e-05 Menaquinol 8 + 0.00177318 Nicotinamide adenine dinucleotide + 0.000432883 Nicotinamide adenine dinucleotide phosphate + 0.179414 L-Phenylalanine + 0.214074 L-Proline + 0.000215957 Pyridoxal 5'-phosphate + 0.000215957 Riboflavin + 0.208977 L-Serine + 0.004201 Sulfate + 0.000215957 5,6,7,8-Tetrahydrofolate + 0.000215957 Thiamine diphosphate + 0.245675 L-Threonine + 0.0550478 L-Tryptophan + 0.133541 L-Tyrosine + 0.0968419 Undecaprenyl-diphospho-N-acetylmuramoyl-(N-acetylglucosamine)-L-ala-D-glu-meso-2,6-diaminopimeloyl-D-ala-D-ala + 0.139553 UTP + 0.409798 L-Valine + 0.000330231 Zinc => 52.2462 ADP + 52.2462 H+ + 52.242 Phosphate + 0.749462 Diphosphate